Ascorbate and aldarate metabolism in Burkholderia oklahomensis C6786
Subsystem of 441162.11 (emmamglass/ProbioticsAndWomensHealth), a genome-scale metabolic model of Burkholderia oklahomensis C6786. It holds 10 reactions and 14 genes.
The model file names no subsystems; reactions are grouped by the subsystem or pathway that their identifiers have in BiGG, VMH, KEGG or MetaCyc, so a group may be only a fragment of its pathway.
Gene identifiers with a prefix, such as pput:L483_21800, appear to be sequence matches in KEGG and can belong to other species.

1. L-Arabinono-1,4-lactone lactonohydrolase, EC 3.1.1.15
   L-Arabinono-1,4-lactone + H2O <-> L-Arabinonate + H+  (cytosol)
   Genes: pput:L483_21800

2. D-Glucuronolactone:NAD+ oxidoreductase, EC 1.2.1.3
   Glucurone + 2 H2O + NAD <-> NADH + 3 H+ + D-Glucarate  (cytosol)
   Genes: bxe:Bxe_A0172 or sld:T261_0279 or bok:DM82_450 or boc:BG90_3256 or bok:DM82_5641

3. D-Glucarate hydro-lyase, EC 4.2.1.40
   D-Glucarate <-> 5-Dehydro-4-deoxy-D-glucarate + H2O  (cytosol)
   Genes: boc:BG90_1405 or boc:BG90_1406

4. 5-Dehydro-4-deoxy-D-glucarate hydro-lyase (decarboxylating), EC 4.2.1.41
   5-Dehydro-4-deoxy-D-glucarate + H+ -> H2O + CO2 + 2,5-Dioxopentanoate  (cytosol)
   Genes: boc:BG90_1409

5. 5-Dehydro-4-deoxy-D-glucarate tartronate-semialdehyde-lyase, EC 4.1.2.20
   5-Dehydro-4-deoxy-D-glucarate <-> Pyruvate + Tartronate semialdehyde  (cytosol)
   Genes: bok:DM82_3365

6. rxn02346, EC 4.1.2.20
   Pyruvate + Tartronate semialdehyde <-> 2-Dehydro-3-deoxy-D-glucarate  (cytosol)
   Genes: bok:DM82_3365

7. D-glucarate hydro-lyase, EC 4.2.1.40
   D-Glucarate <-> 2-Dehydro-3-deoxy-D-glucarate + H2O  (cytosol)
   Genes: boc:BG90_1405 or boc:BG90_1406

8. L-Galactose:Nad+ 1-Oxidoreductase, EC 1.1.1.122, 1.1.1.316
   L-Galactose + NAD <-> L-Galactono-1,4-lactone + NADH + H+  (cytosol)
   Genes: bri:FDF13_08190

9. L-Gulono-1,4-lactone lactonohydrolase, EC 3.1.1.17, 3.1.1.25
   L-Gulonolactone + H2O <-> Gulonate + H+  (cytosol)
   Genes: boc:BG90_4109

10. D-galactarate hydro-lyase, EC 4.2.1.42
   D-Mucic acid -> H2O + 5-Dehydro-4-deoxy-D-glucarate  (cytosol)
   Genes: koy:J415_17725 or boc:BG90_1404